A KEGG organism pathway
Organism: Shewanella vesiculosa (Prokaryotes > Bacteria > other Gammaproteobacteria > Shewanella)
The steps and any description are KEGG's general ones. This genome's genes are matched to them by orthology.
Only part of this genome's gene assignments is listed here.

Reactions
trans-3-Chloro-2-propene-1-ol => trans-3-Chloroallyl aldehyde. trans-3-Chloro-2-propene-1-ol + NAD+ <=> trans-3-Chloroallyl aldehyde + NADH + H+ (R05233, EC 1.1.1.1). Catalysed by S-(hydroxymethyl)glutathione dehydrogenase / alcohol dehydrogenase: KDH10_003058; acetaldehyde dehydrogenase / alcohol dehydrogenase: adhE (KDH10_000867); alcohol dehydrogenase: yiaY (KDH10_000131).
cis-3-Chloro-2-propene-1-ol => cis-3-Chloroallyl aldehyde. cis-3-Chloro-2-propene-1-ol + NAD+ <=> cis-3-Chloroallyl aldehyde + NADH + H+ (R05234, EC 1.1.1.1). Catalysed by S-(hydroxymethyl)glutathione dehydrogenase / alcohol dehydrogenase: KDH10_003058; acetaldehyde dehydrogenase / alcohol dehydrogenase: adhE; alcohol dehydrogenase: yiaY.

The pathway described above: Chloroalkane and chloroalkene degradation - Shewanella vesiculosa
KEGG pathway svm00625
Class: Metabolism > Xenobiotics biodegradation and metabolism
